Organism: endosymbiont of Bathymodiolus septemdierum str. Myojin knoll. Proteins placed by automatic annotation (unreviewed entries).

Sub-pathway: 2-oxobutanoate from L-threonine
Step 1 of 1: threonine ammonia-lyase (EC 4.3.1.19). Genes: tdcB (BSEPE_0757, A0A0N7KBE0)
  L-threonine = 2-oxobutanoate + NH4(+) [RHEA:22108]

Sub-pathway: L-isoleucine from 2-oxobutanoate
Step 1 of 4: acetolactate synthase (EC 2.2.1.6). Genes: ilvH (BSEPE_0566, A0A0P0UR48), BSEPE_0565 (A0A0P0UR88)
  2 pyruvate + H(+) = (2S)-2-acetolactate + CO2 [RHEA:25249]
Step 2 of 4: ketol-acid reductoisomerase (NADP(+)) (EC 1.1.1.86); ketol-acid reductoisomerase [NAD(P)(+)] (EC 1.1.1.383). Genes: ilvC (BSEPE_0567, A0A0P0URA9)
  (2R)-2,3-dihydroxy-3-methylbutanoate + NADP(+) = (2S)-2-acetolactate + NADPH + H(+) [RHEA:22068]
  (2R,3R)-2,3-dihydroxy-3-methylpentanoate + NADP(+) = (S)-2-ethyl-2-hydroxy-3-oxobutanoate + NADPH + H(+) [RHEA:13493]
Step 3 of 4: dihydroxy-acid dehydratase (EC 4.2.1.9). Genes: ilvD (BSEPE_0973, A0A0P0URT9)
  (2R)-2,3-dihydroxy-3-methylbutanoate = 3-methyl-2-oxobutanoate + H2O [RHEA:24809]
  (2R,3R)-2,3-dihydroxy-3-methylpentanoate = (S)-3-methyl-2-oxopentanoate + H2O [RHEA:27694]
Step 4 of 4: branched-chain-amino-acid transaminase (EC 2.6.1.42). Genes: ilvE (BSEPE_0849, A0A0P0URI3)
  L-valine + 2-oxoglutarate = 3-methyl-2-oxobutanoate + L-glutamate [RHEA:24813]
  L-isoleucine + 2-oxoglutarate = (S)-3-methyl-2-oxopentanoate + L-glutamate [RHEA:24801]
  L-leucine + 2-oxoglutarate = 4-methyl-2-oxopentanoate + L-glutamate [RHEA:18321]

Pathway: L-isoleucine biosynthesis (amino-acid biosynthesis) in endosymbiont of Bathymodiolus septemdierum str. Myojin knoll.
